A KEGG organism pathway
Organism: Planococcus halotolerans (Prokaryotes > Bacteria > Bacilli > Planococcus)
The steps and any description are KEGG's general ones. This genome's genes are matched to them by orthology.
Only part of this genome's gene assignments is listed here.

[Interactions and regulation (reference wiring, genes placed by orthology)]
* DNR44_008740 [penP] inhibits beta-Lactam antibiotics.
* beta-Lactam antibiotics inhibits DNR44_011265 [mrcA] and DNR44_002240 [abcA].
* beta-Lactam antibiotics indirectly activates DNR44_009120 [oppA] group (DNR44_009120 [oppA], DNR44_009125 [oppB], DNR44_009130 [oppC], DNR44_009135 [oppD], DNR44_009140 [oppF]).

[Genes]
* DNR44_011265: PBP1A family penicillin-binding protein [K05366; EC 2.4.99.28, 3.4.16.4]
* DNR44_009140: ATP-binding cassette domain-containing protein [K10823]
* DNR44_009120: peptide ABC transporter substrate-binding protein [K15580]
* DNR44_009125: ABC transporter permease subunit [K15581]
* DNR44_009130: ABC transporter permease subunit [K15582]
* DNR44_009135: ATP-binding cassette domain-containing protein [K15583]
* DNR44_008740: hypothetical protein [K17836; EC 3.5.2.6]
* DNR44_002240: ATP-binding cassette domain-containing protein [K18104; EC 7.6.2.2]

The pathway described above: beta-Lactam resistance - Planococcus halotolerans
KEGG pathway play01501
Class: Human Diseases > Drug resistance: antimicrobial

The beta-lactam antibiotics are the most widely used group of antibiotics, which exert their effect by interfering with the structural crosslinking of peptidoglycans in bacterial cell walls. Over the past decades, a rapid increase in the number of beta-lactam-resistant clinical isolates is observed. Bacterial resistance to beta-lactam antibiotics can be achieved by any of the following strategies: producing inactivating enzymes called beta-lactamases, altering the beta-lactam targets of penicillin-binding proteins (PBPs), reducing transport of beta-lactams into the periplasmic space via changes in porins, and using the mechanisms for exclusion of beta-lactams by way of efflux pumps. Resistance may result from intrinsic properties of organisms, through gene mutations, and through plasmid- and transposon-specified genes.
